Organism: Sorghum bicolor. Proteins placed by automatic annotation (unreviewed entries).

Sub-pathway: sucrose from D-fructose 6-phosphate and UDP-alpha-D-glucose
Step 1 of 2: sucrose-phosphate synthase (EC 2.4.1.14). Genes: SORBI_3003G403300 (C5XG93), SORBI_3009G233200 (C5YVK9), SORBI_3010G205100 (A0A194YLJ2), SORBI_3004G068400 (A0A194YP74), SORBI_3005G089600 (A0A1B6PR48)
  beta-D-fructose 6-phosphate + UDP-alpha-D-glucose = sucrose 6(F)-phosphate + UDP + H(+) [RHEA:22172]
Step 2 of 2: sucrose-phosphate phosphatase (EC 3.1.3.24). Genes: V5M3J8, SORBI_3004G151800 (A0A194YPU6), SORBI_3009G040900 (A0A1B6P6F1), SORBI_3009G041000 (A0A1Z5R213)
  sucrose 6(F)-phosphate + H2O = sucrose + phosphate [RHEA:19289]

Pathway: sucrose biosynthesis (glycan biosynthesis) in Sorghum bicolor.
